Root gravitropism

Organism: Theobroma cacao
Source: Plant Reactome R-TCA-9928372; GO: gravitropism (GO:0009630)

Inferred computationally, by protein orthology, from the curated rice pathway; names of forms and residue numbers follow that pathway's proteins.

Part of: Gravitropism under normal or artificial gravity environments
Contains the pathways:
- Starch biosynthesis
- Gravity sensing and statolith sedimentation
- Polar auxin transport
- Root angle formation: elongation and curvature response

Members (sub-pathways included) (49): TCM_002335, TCM_002492, TCM_004448, TCM_004979, TCM_004983, TCM_006130, TCM_006637, TCM_006856, TCM_007687, TCM_010831, TCM_010948, TCM_010981, TCM_014798, TCM_015041, TCM_015424, TCM_015480, TCM_015612, TCM_015656, TCM_016350, TCM_018366, TCM_018569, TCM_020551, TCM_021684, TCM_022491, TCM_023972, TCM_024630, TCM_025269, TCM_025950, TCM_026646, TCM_029533, TCM_030182, TCM_030183, TCM_030230, TCM_030827, TCM_030978, TCM_034083, TCM_034384, TCM_034845, TCM_036200, TCM_037473, TCM_039622, TCM_040688, TCM_041588, TCM_042003, TCM_042280, TCM_043154, TCM_043341, TCM_044728, TCM_046987
Oryza sativa Japonica Group genes: CPK13, CPK5, RBOHE, RBOHF